One subsystem of AGORA2 Bacteroides luti DSM 26991, a genome-scale metabolic model of Bacteroides luti DSM 26991, version 2.01: 13 reactions and 7 genes.

1. 1-deoxy-D-xylulose 5-phosphate synthase, EC 4.1.3.37
   Glyceraldehyde 3-phosphate + H+ + Pyruvate -> CO2 + 1-deoxy-D-xylulose 5-phosphate  (cytosol)
   Genes: BUC21_RS03965

2. 1-deoxy-D-xylulose reductoisomerase, reversible, EC 1.1.1.267
   1-deoxy-D-xylulose 5-phosphate + H+ + NADPH <-> 2-C-methyl-D-erythritol 4-phosphate + NADP+  (cytosol)
   Genes: BUC21_RS09920

3. 2-C-methyl-D-erythritol 4-phosphate cytidylyltransferase, EC 2.7.7.60
   2-C-methyl-D-erythritol 4-phosphate + CTP + H+ -> 4-(cytidine 5-diphospho)-2-C-methyl-D-erythritol + Diphosphate  (cytosol)
   Genes: BUC21_RS13700

4. 4-(cytidine 5-diphospho)-2-C-methyl-D-erythritol kinase, EC 2.7.1.148
   4-(cytidine 5-diphospho)-2-C-methyl-D-erythritol + ATP -> 2-phospho-4-(cytidine 5-diphospho)-2-C-methyl-D-erythritol + ADP + H+  (cytosol)
   Genes: BUC21_RS00055

5. 2-C-methyl-D-erythritol 2,4-cyclodiphosphate synthase, EC 4.6.1.12
   2-phospho-4-(cytidine 5-diphospho)-2-C-methyl-D-erythritol -> 2-C-methyl-D-erythritol 2,4-cyclodiphosphate + CMP  (cytosol)
   Genes: BUC21_RS13825

6. 2C-methyl-D-erythritol 2,4 cyclodiphosphate dehydratase, EC 1.17.7.1
   2-C-methyl-D-erythritol 2,4-cyclodiphosphate + NADH -> 1-hydroxy-2-methyl-2-(E)-butenyl 4-diphosphate + H2O + NAD+  (cytosol)
   Genes: BUC21_RS05880

7. 1-hydroxy-2-methyl-2-(E)-butenyl 4-diphosphate reductase (dmpp), EC 1.17.1.2
   1-hydroxy-2-methyl-2-(E)-butenyl 4-diphosphate + H+ + NADH -> Dimethylallyl diphosphate + H2O + NAD+  (cytosol)
   Genes: BUC21_RS09620

8. 4-hydroxy-3-methylbut-2-enyl diphosphate reductase (NADP), reversible, EC 1.17.1.2
   1-hydroxy-2-methyl-2-(E)-butenyl 4-diphosphate + H+ + NADPH <-> Dimethylallyl diphosphate + H2O + NADP+  (cytosol)
   Genes: BUC21_RS09620

9. 1-hydroxy-2-methyl-2-(E)-butenyl 4-diphosphate reductase (ipdp), EC 1.17.1.2
   1-hydroxy-2-methyl-2-(E)-butenyl 4-diphosphate + H+ + NADH -> H2O + Isopentenyl diphosphate + NAD+  (cytosol)
   Genes: BUC21_RS09620

10. all-trans-Heptaprenyltransferase, EC 2.5.1.90
   all-trans-Heptaprenyl diphosphate + Isopentenyl diphosphate -> all-trans-Octaprenyl diphosphate + Diphosphate  (cytosol)

11. trans-hexaprenyltranstransferase, EC 2.5.1.30
   all-trans-Hexaprenyl diphosphate + Isopentenyl diphosphate -> all-trans-Heptaprenyl diphosphate + Diphosphate  (cytosol)

12. Hexaprenyl-pyrophosphate-synthase, EC 2.5.1.83
   Farnesyl diphosphate + 3 Isopentenyl diphosphate -> all-trans-Hexaprenyl diphosphate + 3 Diphosphate  (cytosol)

13. isopentenyl-diphosphateNAD(P)+ oxidoreductase, EC 1.17.1.2
   1-hydroxy-2-methyl-2-(E)-butenyl 4-diphosphate + H+ + NADPH -> H2O + Isopentenyl diphosphate + NADP+  (cytosol)
   Genes: BUC21_RS09620

Subsystem: Terpenoid backbone biosynthesis